A KEGG organism pathway
Organism: Vigna angularis (adzuki bean) (Eukaryotes > Plants > Eudicots > Pea family)
The steps and any description are KEGG's general ones. This genome's genes are matched to them by orthology.

## Reaction sequence 1 (genes listed for only part of it)
(1) L-Methionine => S-Adenosyl-L-methionine. Orthophosphate + Diphosphate + S-Adenosyl-L-methionine <=> ATP + L-Methionine + H2O (R00177, EC 2.5.1.6). Catalysed by S-adenosylmethionine synthetase: 108322463, 108325144, 108325825, 108329271, 108329317, 108329947, 108331662, 128195005.
(2) S-Adenosyl-L-methionine => S-Adenosylmethioninamine. S-Adenosyl-L-methionine + H+ <=> S-Adenosylmethioninamine + CO2 (R00178, EC 4.1.1.50). Catalysed by S-adenosylmethionine decarboxylase: 108327752, 108329774, 108335763, 108336519, 108342474.
(3) S-Adenosylmethioninamine => 5'-Methylthioadenosine. S-Adenosylmethioninamine + Putrescine <=> 5'-Methylthioadenosine + Spermidine (R01920, EC 2.5.1.16). Catalysed by spermidine synthase: 108321465, 108330225, 108332224, 108335037, 108338007.
(4) 5'-Methylthioadenosine => 5-Methylthio-D-ribose. 5'-Methylthioadenosine + H2O <=> Adenine + 5-Methylthio-D-ribose (R01401, EC 3.2.2.16). Catalysed by 5'-methylthioadenosine nucleosidase: 108330532, 108330689.
(5) 5-Methylthio-D-ribose => S-Methyl-5-thio-D-ribose 1-phosphate. ATP + 5-Methylthio-D-ribose <=> ADP + S-Methyl-5-thio-D-ribose 1-phosphate (R04143, EC 2.7.1.100). Catalysed by 5-methylthioribose kinase: 108319903, 108324885.
(6) S-Methyl-5-thio-D-ribose 1-phosphate <=> S-Methyl-5-thio-D-ribulose 1-phosphate (R04420, EC 5.3.1.23). Catalysed by methylthioribose-1-phosphate isomerase: 108329903, 108331979.
(7) S-Methyl-5-thio-D-ribulose 1-phosphate => 2,3-Diketo-5-methylthiopentyl-1-phosphate. S-Methyl-5-thio-D-ribulose 1-phosphate <=> 2,3-Diketo-5-methylthiopentyl-1-phosphate + H2O (R07392, EC 4.2.1.109). Catalysed by methylthioribulose 1-phosphate dehydratase / enolase-phosphatase E1: 108334227.
(8) 2,3-Diketo-5-methylthiopentyl-1-phosphate => 2-Hydroxy-3-keto-5-methylthiopentenyl-1-phosphate. Reaction R07393. No gene is listed for this step.
(9) 2-Hydroxy-3-keto-5-methylthiopentenyl-1-phosphate => 1,2-Dihydroxy-5-(methylthio)pent-1-en-3-one. Reaction R07394. No gene is listed for this step.
- Alternative to steps 8-9: 2,3-Diketo-5-methylthiopentyl-1-phosphate => 1,2-Dihydroxy-5-(methylthio)pent-1-en-3-one. 2,3-Diketo-5-methylthiopentyl-1-phosphate + H2O <=> 1,2-Dihydroxy-5-(methylthio)pent-1-en-3-one + Orthophosphate (R07395, EC 3.1.3.77). Catalysed by methylthioribulose 1-phosphate dehydratase / enolase-phosphatase E1: 108334227.
(10) 1,2-Dihydroxy-5-(methylthio)pent-1-en-3-one => 4-Methylthio-2-oxobutanoic acid. 1,2-Dihydroxy-5-(methylthio)pent-1-en-3-one + Oxygen <=> 4-Methylthio-2-oxobutanoic acid + Formate (R07364, EC 1.13.11.54). Catalysed by 1,2-dihydroxy-3-keto-5-methylthiopentene dioxygenase: 108324935, 108326130.
(11) 4-Methylthio-2-oxobutanoic acid => L-Methionine. 4-Methylthio-2-oxobutanoic acid + L-Glutamate <=> L-Methionine + 2-Oxoglutarate (R07396, EC 2.6.1.5). Catalysed by tyrosine aminotransferase: 108333628, 108340593. Alternatively: L-Glutamine + 4-Methylthio-2-oxobutanoic acid <=> 2-Oxoglutaramate + L-Methionine (R12507, EC 2.6.1.117). Catalysed by L-glutamine---4-(methylsulfanyl)-2-oxobutanoate aminotransferase: 108331110, 108332219.

## Reaction sequence 2 (genes listed for only part of it)
(1) L-Aspartate => 4-Phospho-L-aspartate. ATP + L-Aspartate <=> ADP + 4-Phospho-L-aspartate (R00480, EC 2.7.2.4). Catalysed by aspartate kinase: 108345624; bifunctional aspartokinase / homoserine dehydrogenase 1: 108319065, 108345059.
(2) 4-Phospho-L-aspartate => L-Aspartate 4-semialdehyde. L-Aspartate 4-semialdehyde + Orthophosphate + NADP+ <=> 4-Phospho-L-aspartate + NADPH + H+ (R02291, EC 1.2.1.11). Catalysed by aspartate-semialdehyde dehydrogenase: 108323390.
(3) L-Aspartate 4-semialdehyde <=> L-Homoserine. L-Homoserine + NAD+ <=> L-Aspartate 4-semialdehyde + NADH + H+ (R01773, EC 1.1.1.3). Catalysed by bifunctional aspartokinase / homoserine dehydrogenase 1: 108319065, 108345059. Alternatively: L-Homoserine + NADP+ <=> L-Aspartate 4-semialdehyde + NADPH + H+ (R01775, EC 1.1.1.3). Catalysed by bifunctional aspartokinase / homoserine dehydrogenase 1: 108319065, 108345059.
(4) L-Homoserine <=> O-Succinyl-L-homoserine. Reaction R01777. No gene is listed for this step.
(5) O-Succinyl-L-homoserine => L-Cystathionine. Reaction R03260. No gene is listed for this step.
(6) From the product of step 3: L-Homoserine => O-Phospho-L-homoserine. ATP + L-Homoserine <=> ADP + O-Phospho-L-homoserine (R01771, EC 2.7.1.39). Catalysed by homoserine kinase: 108320156, 128194235.
(7) O-Phospho-L-homoserine => L-Cystathionine. O-Phospho-L-homoserine + L-Cysteine <=> L-Cystathionine + Orthophosphate (R13363, EC 2.5.1.160). Catalysed by plant cystathionine gamma-synthase: 108329333.
(8) L-Cystathionine => L-Homocysteine. L-Cystathionine + H2O <=> L-Homocysteine + Ammonia + Pyruvate (R01286, EC 4.4.1.13). Catalysed by cysteine-S-conjugate beta-lyase: 108329120.
(9) L-Homocysteine => L-Methionine. 5-Methyltetrahydropteroyltri-L-glutamate + L-Homocysteine <=> Tetrahydropteroyltri-L-glutamate + L-Methionine (R04405, EC 2.1.1.14). Catalysed by 5-methyltetrahydropteroyltriglutamate--homocysteine methyltransferase: 108328999, 108342855, 108346056.

## Reaction sequence 3
(1) L-Methionine => S-Adenosyl-L-methionine. Reaction R00177 (108322463, 108325144, 108325825, 108329271, 108329317, 108329947, 108331662, 128195005), as in step 1 of reaction sequence 1.
(2) S-Adenosyl-L-methionine => 1-Aminocyclopropane-1-carboxylate. S-Adenosyl-L-methionine <=> 1-Aminocyclopropane-1-carboxylate + 5'-Methylthioadenosine (R00179, EC 4.4.1.14). Catalysed by 1-aminocyclopropane-1-carboxylate synthase: 108330524, 108335566, 108341300, 108343970, 108346573; 1-aminocyclopropane-1-carboxylate synthase 1/2/6: 108320353, 108328137, 108346272, 108347299.
(3) 1-Aminocyclopropane-1-carboxylate => Ethylene. 1-Aminocyclopropane-1-carboxylate + Ascorbate + Oxygen <=> Ethylene + Cyanide ion + Dehydroascorbate + CO2 + 2 H2O (R07214, EC 1.14.17.4). Catalysed by aminocyclopropanecarboxylate oxidase: 108322886, 108323412, 108330808, 108336202, 108338025, 108338027, 108341045, 108342451, 108345036.

## Reaction sequence 4
(1) L-Serine <=> O-Acetyl-L-serine. L-Serine + Acetyl-CoA <=> O-Acetyl-L-serine + CoA (R00586, EC 2.3.1.30). Catalysed by serine O-acetyltransferase: 108322608, 108334667, 108337337, 108340002, 108341788.
(2) O-Acetyl-L-serine + Hydrogen sulfide => L-Cysteine. O-Acetyl-L-serine + Hydrogen sulfide <=> L-Cysteine + Acetate (R00897, EC 2.5.1.47). Catalysed by cysteine synthase: 108319732, 108320871, 108338537, 108343599, 108343778, 108345821; L-3-cyanoalanine synthase/ cysteine synthase: 108329722.

## Reaction sequence 5 (genes listed for only part of it)
(1) L-Methionine => S-Adenosyl-L-methionine. Reaction R00177 (108322463, 108325144, 108325825, 108329271, 108329317, 108329947, 108331662, 128195005), as in step 1 of reaction sequence 1.
(2) S-Adenosyl-L-methionine => S-Adenosyl-L-homocysteine. S-Adenosyl-L-methionine + DNA cytosine <=> S-Adenosyl-L-homocysteine + 5-Methylcytosine in DNA (R04858, EC 2.1.1.37). Catalysed by DNA (cytosine-5)-methyltransferase 1: 108335062, 108343833, 108345602, 108346212; DNA (cytosine-5)-methyltransferase 3: 108343308.
(3) S-Adenosyl-L-homocysteine => L-Homocysteine. S-Adenosyl-L-homocysteine + H2O <=> Adenosine + L-Homocysteine (R00192, EC 3.13.2.1). Catalysed by adenosylhomocysteinase: 108326765, 108329188, 108341792.
(4) L-Serine + L-Homocysteine => L-Cystathionine. Reaction R01290. No gene is listed for this step.

## Further reactions
- L-Methionine => Methanethiol. L-Methionine + H2O <=> Methanethiol + Ammonia + 2-Oxobutanoate (R00654, EC 4.4.1.11). Catalysed by methionine-gamma-lyase: 108322813, 108341975.
- L-Methionine => 4-Methylthio-2-oxobutanoic acid. L-Methionine + Indolepyruvate <=> 4-Methylthio-2-oxobutanoic acid + L-Tryptophan (R12055, EC 2.6.1.-). Catalysed by aromatic aminotransferase: 108334403.
- S-Adenosyl-L-methionine => Nicotianamine + 5'-Methylthioadenosine. 3 S-Adenosyl-L-methionine <=> 3 5'-Methylthioadenosine + Nicotianamine (R00075, EC 2.5.1.43). Catalysed by nicotianamine synthase: 108328177, 108333725, 108342357.
- 1,2-Dihydroxy-5-(methylthio)pent-1-en-3-one => 3-(Methylthio)propanoate. 1,2-Dihydroxy-5-(methylthio)pent-1-en-3-one + Oxygen <=> 3-(Methylthio)propanoate + Formate + CO (R07363, EC 1.13.11.53). Catalysed by 1,2-dihydroxy-3-keto-5-methylthiopentene dioxygenase: 108324935, 108326130.
- L-Homocysteine => L-Methionine. S-Methyl-L-methionine + L-Homocysteine <=> 2 L-Methionine (R11063, EC 2.1.1.10). Catalysed by homocysteine S-methyltransferase: 108326545, 108347911.
- 2-Oxobutanoate <=> (S)-2-Aminobutanoate. (S)-2-Aminobutanoate + 2-Oxoglutarate <=> 2-Oxobutanoate + L-Glutamate (R10991, EC 2.6.1.42). Catalysed by branched-chain amino acid aminotransferase: 108329977, 108335980, 108337002, 108340103, 108341559.
- (S)-2-Aminobutanoate => gamma-L-Glutamyl-L-2-aminobutyrate. ATP + L-Glutamate + (S)-2-Aminobutanoate <=> ADP + Orthophosphate + gamma-L-Glutamyl-L-2-aminobutyrate (R10993, EC 6.3.2.2). Catalysed by glutamate---cysteine ligase: 108347325.
- gamma-L-Glutamyl-L-2-aminobutyrate => Ophthalmate. ATP + gamma-L-Glutamyl-L-2-aminobutyrate + Glycine <=> ADP + Orthophosphate + Ophthalmate (R10994, EC 6.3.2.3). Catalysed by glutathione synthase: 108342361, 108342530, 108343314.
- 2-Oxobutanoate <=> (S)-2-Aminobutanoate. L-Alanine + 2-Oxobutanoate <=> Pyruvate + (S)-2-Aminobutanoate (R10992, EC 2.6.1.44). Catalysed by alanine-glyoxylate transaminase / (R)-3-amino-2-methylpropionate-pyruvate transaminase: 108323918, 108328132, 108346215.
- L-Cysteine <=> Pyruvate. L-Cysteine + H2O <=> Hydrogen sulfide + Pyruvate + Ammonia (R00782, EC 4.4.1.13, 4.4.1.28). Catalysed by cysteine-S-conjugate beta-lyase: 108329120; L-cysteine desulfhydrase: 108324939, 108325888, 108326803.
- 3-Sulfino-L-alanine => 3-Sulfinylpyruvate. 3-Sulfino-L-alanine + 2-Oxoglutarate <=> 3-Sulfinylpyruvate + L-Glutamate (R02619, EC 2.6.1.1). Catalysed by aspartate aminotransferase, chloroplastic: 108338160; aspartate aminotransferase, cytoplasmic: 108321846; aspartate aminotransferase, mitochondrial: 108322788, 108338894.
- Mercaptopyruvate => 3-Mercaptolactate. 3-Mercaptolactate + NAD+ <=> Mercaptopyruvate + NADH + H+ (R03104, EC 1.1.1.27). Catalysed by L-lactate dehydrogenase: 108330801, 108334756.
- Mercaptopyruvate => Pyruvate. Mercaptopyruvate + Thioredoxin <=> Hydrogen sulfide + Pyruvate + Thioredoxin disulfide (R03105, EC 2.8.1.2). Catalysed by thiosulfate/3-mercaptopyruvate sulfurtransferase: 108334269.
- L-Cysteine <=> Mercaptopyruvate. L-Cysteine + 2-Oxoglutarate <=> Mercaptopyruvate + Glutamate (R00896, EC 2.6.1.1). Catalysed by aspartate aminotransferase, chloroplastic: 108338160; aspartate aminotransferase, cytoplasmic: 108321846; aspartate aminotransferase, mitochondrial: 108322788, 108338894.
- L-Cysteate <=> 3-Sulfopyruvate. L-Cysteate + 2-Oxoglutarate <=> 3-Sulfopyruvate + L-Glutamate (R02433, EC 2.6.1.1). Catalysed by aspartate aminotransferase, chloroplastic: 108338160; aspartate aminotransferase, cytoplasmic: 108321846; aspartate aminotransferase, mitochondrial: 108322788, 108338894.
- D-Cysteine => Pyruvate. D-Cysteine + H2O <=> Hydrogen sulfide + Ammonia + Pyruvate (R01874, EC 4.4.1.15). Catalysed by D-cysteine desulfhydrase: 108328055, 108332442.
- L-Cystine => Thiocysteine. L-Cystine + H2O <=> Pyruvate + Ammonia + Thiocysteine (R02408, EC 4.4.1.13). Catalysed by cysteine-S-conjugate beta-lyase: 108329120.
- O-Phospho-L-serine <=> 3-Phosphonooxypyruvate. O-Phospho-L-serine + 2-Oxoglutarate <=> 3-Phosphonooxypyruvate + L-Glutamate (R04173, EC 2.6.1.52). Catalysed by phosphoserine aminotransferase: 108334562, 108337776.
- 3-Phosphonooxypyruvate <=> 3-Phospho-D-glycerate. 3-Phospho-D-glycerate + NAD+ <=> 3-Phosphonooxypyruvate + NADH + H+ (R01513, EC 1.1.1.95). Catalysed by D-3-phosphoglycerate dehydrogenase / 2-oxoglutarate reductase: 108326322, 108338527.
- O-Phospho-L-serine => L-Cysteine. O-Phospho-L-serine + Hydrogen sulfide <=> L-Cysteine + Orthophosphate (R07274, EC 2.5.1.47). Catalysed by cysteine synthase: 108319732, 108320871, 108338537, 108343599, 108343778, 108345821.
- O-Acetyl-L-serine => S-Sulfo-L-cysteine. O-Acetyl-L-serine + Thiosulfate <=> S-Sulfo-L-cysteine + Acetate (R03132, EC 2.5.1.144). Catalysed by S-sulfo-L-cysteine synthase (O-acetyl-L-serine-dependent): 108327785.
- (2R)-3-Sulfolactate <=> 3-Sulfopyruvate. (2R)-3-Sulfolactate + NAD+ <=> 3-Sulfopyruvate + NADH + H+ (R07136, EC 1.1.1.37). Catalysed by malate dehydrogenase: 108325993, 108347049; malate dehydrogenase: 108320585, 108321774, 108340493.

Name of this pathway: Cysteine and methionine metabolism - Vigna angularis (adzuki bean)
KEGG pathway var00270
Class: Metabolism > Amino acid metabolism

## Modules complete in this genome
- Cysteine biosynthesis, serine => cysteine (M00021)
- Ethylene biosynthesis, methionine => ethylene (M00368)
- Methionine salvage pathway (M00034)
- Methionine biosynthesis, aspartate => homoserine => methionine (M00017)
